A KEGG organism pathway
Organism: Mycetocola zhujimingii (Prokaryotes > Bacteria > Actinomycetota > Mycetocola)
Projected from a reference pathway through KEGG orthologs, so not all of it need apply to this organism.

## Reaction sequence 1
(1) 5-Phospho-alpha-D-ribose 1-diphosphate + L-Glutamine => 5-Phosphoribosylamine. 5-Phosphoribosylamine + Diphosphate + L-Glutamate <=> L-Glutamine + 5-Phospho-alpha-D-ribose 1-diphosphate + H2O (R01072, EC 2.4.2.14). Catalysed by amidophosphoribosyltransferase: C3E77_12440.
(2) 5-Phosphoribosylamine => 5'-Phosphoribosylglycinamide. ATP + 5-Phosphoribosylamine + Glycine <=> ADP + Orthophosphate + 5'-Phosphoribosylglycinamide (R04144, EC 6.3.4.13). Catalysed by phosphoribosylamine---glycine ligase: C3E77_12465.
(3) 5'-Phosphoribosylglycinamide => 5'-Phosphoribosyl-N-formylglycinamide. 10-Formyltetrahydrofolate + 5'-Phosphoribosylglycinamide <=> Tetrahydrofolate + 5'-Phosphoribosyl-N-formylglycinamide (R04325, EC 2.1.2.2). Catalysed by phosphoribosylglycinamide formyltransferase 1: C3E77_11185.
(4) 5'-Phosphoribosyl-N-formylglycinamide => 2-(Formamido)-N1-(5'-phosphoribosyl)acetamidine. ATP + 5'-Phosphoribosyl-N-formylglycinamide + L-Glutamine + H2O <=> ADP + Orthophosphate + 2-(Formamido)-N1-(5'-phosphoribosyl)acetamidine + L-Glutamate (R04463, EC 6.3.5.3). Catalysed by phosphoribosylformylglycinamidine synthase subunit PurS: C3E77_12535; phosphoribosylformylglycinamidine synthase subunit PurQ / glutaminase: C3E77_12540; phosphoribosylformylglycinamidine synthase subunit PurL: C3E77_12565.
(5) 2-(Formamido)-N1-(5'-phosphoribosyl)acetamidine => Aminoimidazole ribotide. ATP + 2-(Formamido)-N1-(5'-phosphoribosyl)acetamidine <=> ADP + Orthophosphate + Aminoimidazole ribotide (R04208, EC 6.3.3.1). Catalysed by phosphoribosylformylglycinamidine cyclo-ligase: C3E77_12445.
(6) Aminoimidazole ribotide => 5-Carboxyamino-1-(5-phospho-D-ribosyl)imidazole. ATP + Aminoimidazole ribotide + HCO3- <=> ADP + Orthophosphate + 5-Carboxyamino-1-(5-phospho-D-ribosyl)imidazole (R07404, EC 6.3.4.18). Catalysed by 5-(carboxyamino)imidazole ribonucleotide synthase: C3E77_03545.
(7) 5-Carboxyamino-1-(5-phospho-D-ribosyl)imidazole <=> 1-(5-Phospho-D-ribosyl)-5-amino-4-imidazolecarboxylate (R07405, EC 5.4.99.18). Catalysed by 5-(carboxyamino)imidazole ribonucleotide mutase: purE (C3E77_03550).
(8) 1-(5-Phospho-D-ribosyl)-5-amino-4-imidazolecarboxylate <=> 1-(5'-Phosphoribosyl)-5-amino-4-(N-succinocarboxamide)-imidazole. ATP + 1-(5-Phospho-D-ribosyl)-5-amino-4-imidazolecarboxylate + L-Aspartate <=> ADP + Orthophosphate + 1-(5'-Phosphoribosyl)-5-amino-4-(N-succinocarboxamide)-imidazole (R04591, EC 6.3.2.6). Catalysed by phosphoribosylaminoimidazole-succinocarboxamide synthase: C3E77_12500.
(9) 1-(5'-Phosphoribosyl)-5-amino-4-(N-succinocarboxamide)-imidazole <=> 1-(5'-Phosphoribosyl)-5-amino-4-imidazolecarboxamide. 1-(5'-Phosphoribosyl)-5-amino-4-(N-succinocarboxamide)-imidazole <=> Fumarate + 1-(5'-Phosphoribosyl)-5-amino-4-imidazolecarboxamide (R04559, EC 4.3.2.2). Catalysed by adenylosuccinate lyase: C3E77_13605.
(10) 1-(5'-Phosphoribosyl)-5-amino-4-imidazolecarboxamide => 1-(5'-Phosphoribosyl)-5-formamido-4-imidazolecarboxamide. 10-Formyltetrahydrofolate + 1-(5'-Phosphoribosyl)-5-amino-4-imidazolecarboxamide <=> Tetrahydrofolate + 1-(5'-Phosphoribosyl)-5-formamido-4-imidazolecarboxamide (R04560, EC 2.1.2.3). Catalysed by phosphoribosylaminoimidazolecarboxamide formyltransferase / IMP cyclohydrolase: purH (C3E77_11180).
(11) 1-(5'-Phosphoribosyl)-5-formamido-4-imidazolecarboxamide <=> IMP. IMP + H2O <=> 1-(5'-Phosphoribosyl)-5-formamido-4-imidazolecarboxamide (R01127, EC 3.5.4.10). Catalysed by phosphoribosylaminoimidazolecarboxamide formyltransferase / IMP cyclohydrolase: purH.

## Reaction sequence 2
(1) IMP => Xanthosine 5'-phosphate. IMP + NAD+ + H2O <=> Xanthosine 5'-phosphate + NADH + H+ (R01130, EC 1.1.1.205). Catalysed by IMP dehydrogenase: C3E77_11285, C3E77_11290.
(2) Xanthosine 5'-phosphate => GMP. ATP + Xanthosine 5'-phosphate + Ammonia <=> AMP + Diphosphate + GMP (R01230, EC 6.3.5.2). Catalysed by GMP synthase (glutamine-hydrolysing): C3E77_11250. Alternatively: ATP + Xanthosine 5'-phosphate + L-Glutamine + H2O <=> AMP + Diphosphate + GMP + L-Glutamate (R01231, EC 6.3.5.2). Catalysed by GMP synthase (glutamine-hydrolysing): C3E77_11250.
(3) GMP <=> GDP. ATP + GMP <=> ADP + GDP (R00332, EC 2.7.4.8). Catalysed by guanylate kinase: C3E77_07330.
(4) GDP <=> GTP. ATP + GDP <=> ADP + GTP (R00330, EC 2.7.4.6). Catalysed by nucleoside-diphosphate kinase: C3E77_08480.

## Reaction sequence 3
(1) IMP => N6-(1,2-Dicarboxyethyl)-AMP. GTP + IMP + L-Aspartate <=> GDP + Orthophosphate + N6-(1,2-Dicarboxyethyl)-AMP (R01135, EC 6.3.4.4). Catalysed by adenylosuccinate synthase: C3E77_12705.
(2) N6-(1,2-Dicarboxyethyl)-AMP => AMP. N6-(1,2-Dicarboxyethyl)-AMP <=> Fumarate + AMP (R01083, EC 4.3.2.2). Catalysed by adenylosuccinate lyase: C3E77_13605.
(3) AMP <=> ADP. ATP + AMP <=> 2 ADP (R00127, EC 2.7.4.3). Catalysed by adenylate kinase: C3E77_11495.
(4) ADP <=> ATP. ATP + NDP <=> ADP + Nucleoside triphosphate (R00331, EC 2.7.4.6). Catalysed by nucleoside-diphosphate kinase: C3E77_08480.

## Reaction sequence 4
(1) ADP => dADP. dADP + Thioredoxin disulfide + H2O <=> Thioredoxin + ADP (R02017, EC 1.17.4.1). Catalysed by ribonucleoside-diphosphate reductase alpha chain: C3E77_10570; ribonucleoside-diphosphate reductase beta chain: nrdF (C3E77_10565).
(2) dADP <=> dATP. ATP + dADP <=> ADP + dATP (R01137, EC 2.7.4.6). Catalysed by nucleoside-diphosphate kinase: C3E77_08480.
(3) New starting compound: GDP => dGDP. dGDP + Thioredoxin disulfide + H2O <=> GDP + Thioredoxin (R02019, EC 1.17.4.1). Catalysed by ribonucleoside-diphosphate reductase alpha chain: C3E77_10570; ribonucleoside-diphosphate reductase beta chain: nrdF.
(4) dGDP <=> dGTP. ATP + dGDP <=> ADP + dGTP (R01857, EC 2.7.4.6). Catalysed by nucleoside-diphosphate kinase: C3E77_08480.
(5) New starting compound: CDP => dCDP. dCDP + Thioredoxin disulfide + H2O <=> Thioredoxin + CDP (R02024, EC 1.17.4.1). Catalysed by ribonucleoside-diphosphate reductase alpha chain: C3E77_10570; ribonucleoside-diphosphate reductase beta chain: nrdF.
(6) dCDP => dCTP. ATP + dCDP <=> ADP + dCTP (R02326, EC 2.7.4.6). Catalysed by nucleoside-diphosphate kinase: C3E77_08480.
(7) New starting compound: UDP => dUDP. dUDP + Thioredoxin disulfide + H2O <=> Thioredoxin + UDP (R02018, EC 1.17.4.1). Catalysed by ribonucleoside-diphosphate reductase alpha chain: C3E77_10570; ribonucleoside-diphosphate reductase beta chain: nrdF.
(8) dUDP => dUTP. ATP + dUDP <=> ADP + dUTP (R02331, EC 2.7.4.6). Catalysed by nucleoside-diphosphate kinase: C3E77_08480.

## Reaction sequence 5 (genes listed for only part of it)
(1) AMP => IMP. Reaction R00181. No gene is listed for this step.
(2) IMP => Inosine. IMP + H2O <=> Inosine + Orthophosphate (R01126, EC 3.1.3.5). Catalysed by 5'-nucleotidase: C3E77_11990; 5'-nucleotidase: C3E77_12765.
(3) From the substrate of step 1: AMP => Adenosine. AMP + H2O <=> Adenosine + Orthophosphate (R00183, EC 3.1.3.5). Catalysed by 5'-nucleotidase: C3E77_11990; 5'-nucleotidase: C3E77_12765.
(4) Adenosine => Inosine. Adenosine + H2O <=> Inosine + Ammonia (R01560, EC 3.5.4.4). Catalysed by adenosine deaminase: C3E77_03460.
(5) Inosine <=> Hypoxanthine. Inosine + Orthophosphate <=> Hypoxanthine + alpha-D-Ribose 1-phosphate (R01863, EC 2.4.2.1). Catalysed by purine-nucleoside phosphorylase: C3E77_03480.
(6) Hypoxanthine => Xanthine. Reaction R01768 or R01769. No gene is listed for this step.
(7) Xanthine => Urate. Reaction R02103 or R02107. No gene is listed for this step.

## Reaction sequence 6 (genes listed for only part of it)
(1) GMP => Guanosine. GMP + H2O <=> Guanosine + Orthophosphate (R01227, EC 3.1.3.5). Catalysed by 5'-nucleotidase: C3E77_11990; 5'-nucleotidase: C3E77_12765.
(2) Guanosine <=> Guanine. Guanosine + Orthophosphate <=> Guanine + alpha-D-Ribose 1-phosphate (R02147, EC 2.4.2.1). Catalysed by purine-nucleoside phosphorylase: C3E77_03480.
(3) Guanine => Xanthine. Guanine + H2O <=> Xanthine + Ammonia (R01676, EC 3.5.4.3). Catalysed by guanine deaminase: C3E77_14600.
(4) Xanthine => Urate. Reaction R02103 or R02107. No gene is listed for this step.

## Further reactions
- D-Ribose 5-phosphate => 5-Phospho-alpha-D-ribose 1-diphosphate. ATP + D-Ribose 5-phosphate <=> AMP + 5-Phospho-alpha-D-ribose 1-diphosphate (R01049, EC 2.7.6.1). Catalysed by ribose-phosphate pyrophosphokinase: C3E77_10385.
- 1-(5'-Phosphoribosyl)-5-amino-4-imidazolecarboxamide <=> 5-Amino-4-imidazolecarboxyamide. 1-(5'-Phosphoribosyl)-5-amino-4-imidazolecarboxamide + Diphosphate <=> 5-Amino-4-imidazolecarboxyamide + 5-Phospho-alpha-D-ribose 1-diphosphate (R04378, EC 2.4.2.7). Catalysed by adenine phosphoribosyltransferase: C3E77_04670.
- Adenine => Hypoxanthine. Adenine + H2O <=> Hypoxanthine + Ammonia (R01244, EC 3.5.4.2). Catalysed by adenine deaminase: C3E77_01340.
- Hypoxanthine => IMP. IMP + Diphosphate <=> Hypoxanthine + 5-Phospho-alpha-D-ribose 1-diphosphate (R01132, EC 2.4.2.8). Catalysed by hypoxanthine phosphoribosyltransferase: hpt (C3E77_12120).
- Adenine <=> Deoxyadenosine. Deoxyadenosine + Orthophosphate <=> Adenine + 2-Deoxy-D-ribose 1-phosphate (R02557, EC 2.4.2.1). Catalysed by purine-nucleoside phosphorylase: C3E77_03480.
- dAMP <=> dADP. ATP + dAMP <=> ADP + dADP (R01547, EC 2.7.4.3). Catalysed by adenylate kinase: C3E77_11495.
- dAMP <=> Deoxyadenosine. dAMP + H2O <=> Deoxyadenosine + Orthophosphate (R02088, EC 3.1.3.5). Catalysed by 5'-nucleotidase: C3E77_11990; 5'-nucleotidase: C3E77_12765.
- Deoxyadenosine => Deoxyinosine. Deoxyadenosine + H2O <=> Deoxyinosine + Ammonia (R02556, EC 3.5.4.4). Catalysed by adenosine deaminase: C3E77_03460.
- Deoxyinosine <=> Hypoxanthine. Deoxyinosine + Orthophosphate <=> Hypoxanthine + 2-Deoxy-D-ribose 1-phosphate (R02748, EC 2.4.2.1). Catalysed by purine-nucleoside phosphorylase: C3E77_03480.
- AMP <=> Adenine. AMP + Diphosphate <=> Adenine + 5-Phospho-alpha-D-ribose 1-diphosphate (R00190, EC 2.4.2.7). Catalysed by adenine phosphoribosyltransferase: C3E77_04670.
- Adenosine <=> Adenine. Adenosine + Orthophosphate <=> Adenine + alpha-D-Ribose 1-phosphate (R01561, EC 2.4.2.1). Catalysed by purine-nucleoside phosphorylase: C3E77_03480.
- Xanthine => Xanthosine 5'-phosphate. Xanthosine 5'-phosphate + Diphosphate <=> Xanthine + 5-Phospho-alpha-D-ribose 1-diphosphate (R02142, EC 2.4.2.8). Catalysed by hypoxanthine phosphoribosyltransferase: hpt.
- Xanthosine 5'-phosphate => Xanthosine. Xanthosine 5'-phosphate + H2O <=> Xanthosine + Orthophosphate (R02719, EC 3.1.3.5). Catalysed by 5'-nucleotidase: C3E77_11990; 5'-nucleotidase: C3E77_12765.
- Xanthosine <=> Xanthine. Xanthosine + Orthophosphate <=> Xanthine + alpha-D-Ribose 1-phosphate (R02297, EC 2.4.2.1). Catalysed by purine-nucleoside phosphorylase: C3E77_03480.
- Urea => HCO3- + Ammonia. Urea + 2 H2O <=> HCO3- + 2 Ammonia (R13420, EC 3.5.1.5). Catalysed by urease subunit alpha: ureC (C3E77_05635); urease subunit beta: C3E77_05630; urease subunit gamma: C3E77_05620.
- ADP => P1,P4-Bis(5'-adenosyl)tetraphosphate. ADP + ATP <=> Orthophosphate + P1,P4-Bis(5'-adenosyl)tetraphosphate (R00126, EC 2.7.7.53). Catalysed by ATP adenylyltransferase: C3E77_07505.
- 3',5'-Cyclic AMP => AMP. 3',5'-Cyclic AMP + H2O <=> AMP (R00191, EC 3.1.4.53). Catalysed by 3',5'-cyclic-AMP phosphodiesterase: C3E77_04640, C3E77_14980.
- GMP => IMP. IMP + Ammonia + NADP+ <=> GMP + NADPH + H+ (R01134, EC 1.7.1.7). Catalysed by GMP reductase: C3E77_03900.
- Guanine => GMP. GMP + Diphosphate <=> Guanine + 5-Phospho-alpha-D-ribose 1-diphosphate (R01229, EC 2.4.2.8). Catalysed by hypoxanthine phosphoribosyltransferase: hpt.
- dGTP => dGMP. dGTP + H2O <=> dGMP + Diphosphate (R01855, EC 3.6.1.-). Catalysed by XTP/dITP diphosphohydrolase: rdgB (C3E77_09545).
- dGMP <=> Deoxyguanosine. dGMP + H2O <=> Deoxyguanosine + Orthophosphate (R01968, EC 3.1.3.5). Catalysed by 5'-nucleotidase: C3E77_11990; 5'-nucleotidase: C3E77_12765.
- dGMP <=> dGDP. ATP + dGMP <=> ADP + dGDP (R02090, EC 2.7.4.8). Catalysed by guanylate kinase: C3E77_07330.
- N6-Succino-2-amino-2'-deoxyadenylate => dZMP. N6-Succino-2-amino-2'-deoxyadenylate <=> dZMP + Fumarate (R12851, EC 4.3.2.2). Catalysed by adenylosuccinate lyase: C3E77_13605.
- dZMP => dZDP. dZMP + ATP <=> dZDP + ADP (R12852, EC 2.7.4.8). Catalysed by guanylate kinase: C3E77_07330.
- dZDP => dZTP. dZDP + ATP <=> dZTP + ADP (R12853, EC 2.7.4.6). Catalysed by nucleoside-diphosphate kinase: C3E77_08480.
- Deoxyguanosine <=> Guanine. Deoxyguanosine + Orthophosphate <=> Guanine + 2-Deoxy-D-ribose 1-phosphate (R01969, EC 2.4.2.1). Catalysed by purine-nucleoside phosphorylase: C3E77_03480.
- dGTP => Deoxyguanosine. dGTP + H2O <=> Deoxyguanosine + Triphosphate (R01856, EC 3.1.5.1). Catalysed by dGTPase: C3E77_08145, C3E77_14730.
- GTP => Guanosine 3'-diphosphate 5'-triphosphate. ATP + GTP <=> AMP + Guanosine 3'-diphosphate 5'-triphosphate (R00429, EC 2.7.6.5). Catalysed by GTP diphosphokinase / guanosine-3',5'-bis(diphosphate) 3'-diphosphatase: C3E77_07455; GTP pyrophosphokinase: C3E77_00745.
- Guanosine 3'-diphosphate 5'-triphosphate <=> Guanosine 3',5'-bis(diphosphate). Guanosine 3'-diphosphate 5'-triphosphate + H2O <=> Guanosine 3',5'-bis(diphosphate) + Orthophosphate (R03409, EC 3.6.1.11, 3.6.1.40). Catalysed by exopolyphosphatase / guanosine-5'-triphosphate,3'-diphosphate pyrophosphatase: C3E77_12000, C3E77_13820.
- Guanosine 3',5'-bis(diphosphate) <=> GDP. Guanosine 3',5'-bis(diphosphate) + H2O <=> GDP + Diphosphate (R00336, EC 3.1.7.2). Catalysed by GTP diphosphokinase / guanosine-3',5'-bis(diphosphate) 3'-diphosphatase: C3E77_07455.
- IDP <=> ITP. ATP + IDP <=> ADP + ITP (R00722, EC 2.7.4.6). Catalysed by nucleoside-diphosphate kinase: C3E77_08480.
- ITP => IMP. ITP + H2O <=> IMP + Diphosphate (R00720, EC 3.6.1.66). Catalysed by XTP/dITP diphosphohydrolase: rdgB.
- alpha-D-Ribose 1-phosphate <=> D-Ribose 5-phosphate (R01057, EC 5.4.2.2). Catalysed by phosphoglucomutase: C3E77_00975.
- XTP => Xanthosine 5'-phosphate. XTP + H2O <=> Xanthosine 5'-phosphate + Diphosphate (R02720, EC 3.6.1.66). Catalysed by XTP/dITP diphosphohydrolase: rdgB.
- dIDP <=> dITP. ATP + dIDP <=> ADP + dITP (R03530, EC 2.7.4.6). Catalysed by nucleoside-diphosphate kinase: C3E77_08480.
- dITP => 2'-Deoxyinosine 5'-phosphate. dITP + H2O <=> 2'-Deoxyinosine 5'-phosphate + Diphosphate (R03531, EC 3.6.1.66). Catalysed by XTP/dITP diphosphohydrolase: rdgB.
- Adenylyl sulfate => P1,P4-Bis(5'-adenosyl)tetraphosphate. Adenylyl sulfate + ATP <=> Sulfate + P1,P4-Bis(5'-adenosyl)tetraphosphate (R01618, EC 2.7.7.53). Catalysed by ATP adenylyltransferase: C3E77_07505.

Name of this pathway: Purine metabolism - Mycetocola zhujimingii
KEGG pathway myl00230
Class: Metabolism > Nucleotide metabolism

## Modules complete in this genome
- De novo purine biosynthesis, PRPP + glutamine => IMP (M00048)
- Adenine ribonucleotide biosynthesis, IMP => ADP,ATP (M00049)
- Guanine ribonucleotide biosynthesis, IMP => GDP,GTP (M00050)
- Deoxyribonucleotide biosynthesis, ADP/GDP/CDP/UDP => dATP/dGTP/dCTP/dUTP (M00053)
- PRPP biosynthesis, ribose-5P => PRPP (M00005)
